# Phagosome - Maylandia zebra (zebra mbuna)
KEGG pathway mze04145
Organism: Maylandia zebra (zebra mbuna) (Eukaryotes > Animals > Fishes > other Teleostei)
The steps and any description are KEGG's general ones. This genome's genes are matched to them by orthology.
Class: Cellular Processes > Transport and catabolism

## Interactions and regulation (reference wiring, genes placed by orthology)
* Key: -> activation, -| inhibition, => induced expression, =| repressed expression, --- binding, -+- dissociation, ..> indirect effect, -/- lost interaction, ... state change.
* the complex of eea1 + rab5ab group (rab5ab, rab5b, rab5c, 101476881 [RAB5A], 101465912 [RAB5C]) --- pik3c3
* the complex of dync1h1 group (dync1h1, dync2h1, dync1i2a, dync1i1a, dync1li2, dync1li1, 101469517 [DYNC1I]) + rab7a group (rab7a, 101468851 [RAB7A], 101469527 [RAB7A], si:dkey-13a21.4) + rilp --- the complex of tuba1c group (tuba1c, tuba5, 101471801 [TUBA], 101472165 [TUBA], 101475061 [TUBA], 101475575 [TUBA], 101480465 [TUBA], 101486701 [TUBA], 105941124 [TUBA], 106674509 [TUBA], 106674879 [TUBA], 106676044 [TUBA], 112435909 [TUBA], 143412285 [TUBA], 143412288 [TUBA], 143412300 [TUBA], 143412346 [TUBA]) + tubb1 group (tubb1, tubb4bl, tubb5, tubb6, 101465389 [TUBB], 101473957 [TUBB], 101480422 [TUBB], 101481081 [TUBB], 101486495 [TUBB])
* tuba1c group --- tubb1 group

## Genes
* pik3c3 (101485817): phosphatidylinositol 3-kinase catalytic subunit type 3 isoform X2 [K00914; EC 2.7.1.137]
* pikfyve (101469447): 1-phosphatidylinositol 3-phosphate 5-kinase isoform X1 [K00921; EC 2.7.1.150]
* pik3cb (101466374): phosphatidylinositol 4,5-bisphosphate 3-kinase catalytic subunit beta isoform [K00922; EC 2.7.1.153]
* pik3cd (101469095): phosphatidylinositol 4,5-bisphosphate 3-kinase catalytic subunit delta isoform [K00922; EC 2.7.1.153]
* 101473981: phosphatidylinositol 4,5-bisphosphate 3-kinase catalytic subunit alpha isoform [K00922; EC 2.7.1.153]
* zgc:158659 (101474114): phosphatidylinositol 4,5-bisphosphate 3-kinase catalytic subunit alpha isoform [K00922; EC 2.7.1.153]
* 101487871: phosphatidylinositol 4,5-bisphosphate 3-kinase catalytic subunit alpha isoform [K00922; EC 2.7.1.153]
* alpi.1 (101464348): alkaline phosphatase, intestinal, tandem duplicate 1 [K01077; EC 3.1.3.1]
* 101464818: alkaline phosphatase [K01077; EC 3.1.3.1]
* alpl (101464864): alkaline phosphatase, tissue-nonspecific isozyme [K01077; EC 3.1.3.1]
* alp3 (101483316): alkaline phosphatase, tissue-nonspecific isozyme [K01077; EC 3.1.3.1]
* ctsba (101475690): cathepsin B [K01363; EC 3.4.22.1]
* 101480249: cathepsin B [K01363; EC 3.4.22.1]
* 106676068: cathepsin B [K01363; EC 3.4.22.1]
* 101470755: cathepsin L1-like [K01365; EC 3.4.22.15]
* 101471220: cathepsin L1-like [K01365; EC 3.4.22.15]
* 101471712: cathepsin L1-like [K01365; EC 3.4.22.15]
* 101472000: cathepsin L1 [K01365; EC 3.4.22.15]
* 101472279: cathepsin L1 [K01365; EC 3.4.22.15]
* 101472585: cathepsin L1-like [K01365; EC 3.4.22.15]
* cts12 (101480212): cathepsin L1-like [K01365; EC 3.4.22.15]
* ctsla (106674830): cathepsin L1 [K01365; EC 3.4.22.15]
* 106676860: cathepsin L1-like [K01365; EC 3.4.22.15]
* 112429720: cathepsin L1-like isoform X1 [K01365; EC 3.4.22.15]
* 112436562: cathepsin L1-like [K01365; EC 3.4.22.15]
* 112436565: cathepsin L1-like [K01365; EC 3.4.22.15]
* 112436571: cathepsin L1-like [K01365; EC 3.4.22.15]
* 112436574: cathepsin L1-like [K01365; EC 3.4.22.15]
* 101485929: cathepsin S [K01368; EC 3.4.22.27]
* 105940410: cathepsin S [K01368; EC 3.4.22.27]
* ctsk (101486434): cathepsin K [K01371; EC 3.4.22.38]
* 106675288: cathepsin K-like [K01371; EC 3.4.22.38]
* 143421218: cathepsin K [K01371; EC 3.4.22.38]
* ctsd (101473375): cathepsin D [K01379; EC 3.4.23.5]
* napsa (101475375): cathepsin D [K01379; EC 3.4.23.5]
* mmp9 (101483885): matrix metalloproteinase-9 [K01403; EC 3.4.24.35]
* dnm3b (101463593): dynamin-3 isoform X1 [K01528; EC 3.6.5.5]
* dnm3a (101467302): dynamin-3 isoform X1 [K01528; EC 3.6.5.5]
* dnm1b (101486486): dynamin-1 isoform X1 [K01528; EC 3.6.5.5]
* dnm1a (101486913): dynamin-1 isoform X7 [K01528; EC 3.6.5.5]
* atp6v1h (101474908): V-type H+-transporting ATPase subunit H [K02144]
* atp6v1ab (101464477): V-type proton ATPase catalytic subunit A [K02145; EC 7.1.2.2]
* 101468244: V-type proton ATPase catalytic subunit A [K02145; EC 7.1.2.2]
* atp6v0d1 (101473825): V-type H+-transporting ATPase subunit d [K02146]
* 101478842: V-type H+-transporting ATPase subunit d [K02146]
* atp6v1b2b (101466162): V-type H+-transporting ATPase subunit B [K02147]
* atp6v1b2a (101472718): V-type H+-transporting ATPase subunit B [K02147]
* 101472761: V-type H+-transporting ATPase subunit C [K02148]
* atp6v1c1b (101478188): V-type H+-transporting ATPase subunit C [K02148]
* 101483046: V-type H+-transporting ATPase subunit C [K02148]
* atp6v1d (101487545): V-type H+-transporting ATPase subunit D [K02149]
* atp6v1e1a (101474082): V-type H+-transporting ATPase subunit E [K02150]
* atp6v1e1b (101477634): V-type H+-transporting ATPase subunit E [K02150]
* atp6v1f (101472494): V-type H+-transporting ATPase subunit F [K02151]
* atp6v1g1 (101476050): V-type H+-transporting ATPase subunit G [K02152]
* atp6v0e2 (101476883): V-type H+-transporting ATPase subunit e [K02153]
* atp6v0e1 (101483523): V-type H+-transporting ATPase subunit e [K02153]
* 101465343: V-type H+-transporting ATPase subunit a [K02154]
* tcirg1b (101465924): V-type H+-transporting ATPase subunit a [K02154]
* atp6v0a2b (101468634): V-type H+-transporting ATPase subunit a [K02154]
* atp6v0a1a (101479892): V-type H+-transporting ATPase subunit a [K02154]
* atp6v0a2a (101481389): V-type H+-transporting ATPase subunit a [K02154]
* atp6v0ca (101473149): V-type proton ATPase 16 kDa proteolipid subunit [K02155]
* atp6v0cb (101477261): V-type proton ATPase 16 kDa proteolipid subunit [K02155]
* 101463777: phosphatidylinositol 3-kinase regulatory subunit gamma isoform X1 [K02649]
* pik3r3b (101464472): phosphoinositide-3-kinase, regulatory subunit 3b (gamma) isoform X3 [K02649]
* pik3r1 (101470898): phosphatidylinositol 3-kinase regulatory subunit alpha isoform X1 [K02649]
* 101478000: phosphatidylinositol 3-kinase regulatory subunit gamma [K02649]
* 101481450: phosphatidylinositol 3-kinase regulatory subunit alpha isoform X1 [K02649]
* pik3r2 (101484093): phosphatidylinositol 3-kinase regulatory subunit beta [K02649]
* atp6v0b (101464273): V-type H+-transporting ATPase 21kDa proteolipid subunit [K03661]
* atp6ap1a (101471438): V-type H+-transporting ATPase S1 subunit [K03662]
* 101477871: V-type H+-transporting ATPase S1 subunit [K03662]
* 101465376: complement C3-like [K03990]
* 101480237: complement C3 [K03990]
* 101477220: mannose-binding protein C [K03991]
* 105941204: mannose-binding protein C [K03991]
* 106676789: mannose-binding protein C [K03991]
* 112429739: mannose-binding protein C-like [K03991]
* 112429769: membrane cofactor protein-like isoform X1 [K04011]
* rac1 (101483895): ras-related C3 botulinum toxin substrate 1 [K04392]
* 101485378: ras-related C3 botulinum toxin substrate 1 [K04392]
* 101485652: ras-related C3 botulinum toxin substrate 1 [K04392]
* 105941067: ras-related C3 botulinum toxin substrate 1-like [K04392]
* dctn1b (101464740): dynactin subunit 1 isoform X7 [K04648]
* 101467871: dynactin subunit 1 isoform X5 [K04648]
* comp (101470407): cartilage oligomeric matrix protein [K04659]
* thbs4b (101475932): thrombospondin-4-B [K04659]
* thbs4a (101477241): thrombospondin-4-B [K04659]
* thbs3a (101479125): thrombospondin-3 [K04659]
* 101486147: thrombospondin-2 isoform X1 [K04659]
* thbs2a (101487181): thrombospondin-2 isoform X1 [K04659]
* cftr (101473042): cystic fibrosis transmembrane conductance regulator [K05031; EC 5.6.1.6]
* tlr1 (101481229): toll-like receptor 1 isoform X2 [K05398]
* 143412516: toll-like receptor 1 [K05398]
* tap1 (101484302): antigen peptide transporter 1 [K05653; EC 7.4.2.14]
* tap2a (101473113): antigen peptide transporter 2 [K05654; EC 7.4.2.14]
* tap2t (101483734): antigen peptide transporter 2 isoform X1 [K05654; EC 7.4.2.14]
* 101464190: actin, cytoplasmic 2 [K05692]
* actb2 (101470738): actin, cytoplasmic 1 [K05692]
* 101476622: actin, cytoplasmic [K05692]
* 101487522: actin, cytoplasmic 1 [K05692]
* 101487996: actin, cytoplasmic 2-like [K05692]
* 101466194: integrin beta-1 isoform X1 [K05719]
* itgb1a (101477057): integrin beta-1a isoform X1 [K05719]
* syk (101475188): tyrosine-protein kinase SYK [K05855; EC 2.7.10.2]
* cd36 (101486587): platelet glycoprotein 4 [K06259]
* 101465547: integrin alpha-X [K06461]
* 101465851: integrin alpha-M [K06461]
* 101466141: integrin alpha-M [K06461]
* 101466436: integrin alpha-M [K06461]
* 101467286: integrin alpha-M [K06461]
* 101468394: integrin alpha-X [K06461]
* 101469171: integrin alpha-M-like [K06461]
* 101473129: integrin alpha-M [K06461]
* 105940497: integrin alpha-M [K06461]
* 106676659: integrin alpha-M-like [K06461]
* 112430016: integrin alpha-M-like [K06461]
* 112430018: integrin alpha-M-like [K06461]
* 112435259: integrin alpha-M-like [K06461]
* 143420000: integrin alpha-X-like [K06461]
* itgb2 (101476106): integrin beta-2 [K06464]
* itga2.2 (101463902): integrin alpha-2 [K06481]
* 101474604: integrin alpha-5 [K06484]
* itga5 (101480709): integrin alpha-5 [K06484]
* itgav (101477896): integrin alpha-V [K06487]
* itgb3a (101467289): integrin beta-3a [K06493]
* itgb3b (101471236): integrin beta-3b [K06493]
* cd63 (101488138): CD63 antigen [K06497]
* 105940760: low affinity immunoglobulin gamma Fc region receptor III-B isoform X1 [K06498]
* 106674845: leukocyte immunoglobulin-like receptor subfamily A member 3 [K06498]
* 106674944: low affinity immunoglobulin gamma Fc region receptor III-B isoform X2 [K06498]
* 112430749: uncharacterized protein LOC112430749 [K06498]
* lamp2 (101482780): lysosome-associated membrane glycoprotein 2 isoform X3 [K06528]
* lamp1a (101484741): lysosome-associated membrane glycoprotein 1 [K06528]
* lamp1b (101485063): lysosome-associated membrane glycoprotein 1 [K06528]
* 101463820: macrophage mannose receptor 1-like [K06560]
* mrc2 (101468579): C-type mannose receptor 2 isoform X1 [K06560]
* pla2r1 (101470962): secretory phospholipase A2 receptor isoform X2 [K06560]
* 101474813: macrophage mannose receptor 1 [K06560]
* mrc1a (101478935): macrophage mannose receptor 1 [K06560]
* 101481500: macrophage mannose receptor 1 isoform X1 [K06560]
* 101482372: macrophage mannose receptor 1 isoform X1 [K06560]
* 106676186: macrophage mannose receptor 1-like [K06560]
* 101475488: CD209 antigen-like protein E [K06563]
* 111500387: CD209 antigen-like [K06563]
* 111500411: CD209 antigen-like protein A [K06563]
* 112432632: ladderlectin-like [K06563]
* itgb5 (101463607): integrin beta-5 [K06588]
* 101479805: class I histocompatibility antigen, F10 alpha chain-like [K06751]
* 101481253: major histocompatibility complex class I-related gene protein-like [K06751]
* 101483272: major histocompatibility complex class I-related gene protein isoform X2 [K06751]
* 101473169: rano class II histocompatibility antigen, A beta chain [K06752]
* 101474127: HLA class II histocompatibility antigen, DR alpha chain-like [K06752]
* 101474412: H-2 class II histocompatibility antigen, E-S beta chain-like [K06752]
* 101478765: HLA class II histocompatibility antigen, DP alpha 1 chain [K06752]
* 101482013: rano class II histocompatibility antigen, A beta chain [K06752]
* 101485280: H-2 class II histocompatibility antigen, E-S beta chain isoform X1 [K06752]
* 101465001: immunoglobulin gamma-1 heavy chain-like [K06856]
* 101470821: uncharacterized protein LOC101470821 [K06856]
* 111500991: Ig heavy chain Mem5-like [K06856]
* sec61g (101468554): protein transport protein Sec61 subunit gamma [K07342]
* tuba1c (101471595): tubulin alpha-1B chain [K07374]
* 101471801: tubulin alpha chain isoform X2 [K07374]
* 101472165: tubulin alpha-1B chain [K07374]
* 101475061: tubulin alpha chain-like [K07374]
* 101475575: tubulin alpha chain isoform X1 [K07374]
* 101480465: tubulin alpha chain [K07374]
* tuba5 (101484757): tubulin alpha-8 chain [K07374]
* 101486701: tubulin alpha-1C chain [K07374]
* 105941124: tubulin alpha-1C chain isoform X4 [K07374]
* 106674509: tubulin alpha-1D chain-like [K07374]
* 106674879: tubulin alpha chain [K07374]
* 106676044: tubulin alpha chain [K07374]
* 112435909: tubulin alpha chain [K07374]
* 143412285: tubulin alpha-1C chain-like [K07374]
* 143412288: tubulin alpha chain-like [K07374]
* 143412300: tubulin alpha chain-like [K07374]
* 143412346: tubulin alpha-1C chain-like [K07374]
* 101465389: tubulin beta-1 chain [K07375]
* tubb1 (101468168): tubulin beta chain [K07375]
* tubb4bl (101469005): tubulin beta-4B chain [K07375]
* tubb5 (101469831): tubulin beta chain isoform X2 [K07375]
* 101473957: tubulin beta chain isoform X1 [K07375]
* tubb6 (101478022): tubulin beta-5 chain [K07375]
* 101480422: tubulin beta-4B chain [K07375]
* 101481081: tubulin beta-4B chain [K07375]
* 101486495: tubulin beta chain [K07375]
* rac2 (101488012): ras-related C3 botulinum toxin substrate 2 [K07860]
* 112433801: Ras-related C3 botulinum toxin substrate 2 [K07860]
* rab27a (101486365): ras-related protein Rab-27A [K07885]
* rab27b (101472676): ras-related protein Rab-27B [K07886]
* 101477650: ras-related protein Rab-27B isoform X1 [K07886]
* 101476881: ras-related protein Rab-5A [K07887]
* rab5ab (101481330): ras-related protein Rab-5A [K07887]
* rab5b (101475520): ras-related protein Rab-5B [K07888]
* 101465912: ras-related protein Rab-5C [K07889]
* rab5c (101481749): ras-related protein Rab-5C [K07889]
* rab7a (101464763): ras-related protein rab7 [K07897; EC 3.6.5.2]
* 101468851: ras-related protein rab7 [K07897; EC 3.6.5.2]
* 101469527: ras-related protein rab7 [K07897; EC 3.6.5.2]
* si:dkey-13a21.4 (101486296): ras-related protein rab7 [K07897; EC 3.6.5.2]
* cyba (101470167): cytochrome b-245 light chain [K08009]
* ncf2 (101486090): neutrophil cytosol factor 2 isoform X1 [K08010]
* ncf1 (101467208): neutrophil cytosol factor 1 [K08011]
* ncf4 (101486876): neutrophil cytosol factor 4 [K08012]
* canx (101487554): calnexin [K08054]
* 101471636: calreticulin [K08057]
* calr3b (101476248): calreticulin [K08057]
* calr (101484884): calreticulin [K08057]
* pik3r4 (101487246): phosphoinositide 3-kinase regulatory subunit 4 [K08333; EC 2.7.11.1]
* becn1 (101470672): beclin-1 [K08334]
* atg12 (101486009): ubiquitin-like protein ATG12 [K08336]
* atg7 (101484318): ubiquitin-like modifier-activating enzyme ATG7 [K08337]
* atg5 (101480416): autophagy protein 5 isoform X1 [K08339]
* zgc:92606 (101467473): gamma-aminobutyric acid receptor-associated protein-like 1 [K08341]
* gabarapl2 (101471919): gamma-aminobutyric acid receptor-associated protein-like 2 [K08341]
* 101473761: gamma-aminobutyric acid receptor-associated protein-like 2 [K08341]
* gabarapa (101483169): gamma-aminobutyric acid receptor-associated protein [K08341]
* 112435145: gamma-aminobutyric acid receptor-associated protein-like 2 [K08341]
* atg4da (101476006): cysteine protease ATG4D [K08342; EC 3.4.22.-]
* atg4c (101479434): cysteine protease ATG4C [K08342; EC 3.4.22.-]
* atg4b (101482235): cysteine protease ATG4B [K08342; EC 3.4.22.-]
* 101483721: cysteine protease ATG4D isoform X1 [K08342; EC 3.4.22.-]
* atg3 (101473950): ubiquitin-like-conjugating enzyme ATG3 [K08343]
* stx7l (101466674): syntaxin-7 isoform X1 [K08488]
* stx18 (101478372): syntaxin-18 [K08492]
* snap23.1 (101486358): synaptosomal-associated protein 23 isoform X1 [K08508]
* vamp7 (101480904): vesicle-associated membrane protein 7 [K08515]
* sec22bb (101470999): vesicle-trafficking protein SEC22b-B isoform X1 [K08517]
* 101479873: vesicle-trafficking protein SEC22b [K08517]
* 101480647: vesicle-trafficking protein SEC22b-B-like [K08517]
* sec61b (101485223): protein transport protein Sec61 subunit beta [K09481]
* colec12 (101479770): collectin-12 [K10062]
* colec12 (101480172): collectin-12 [K10062]
* colec11 (101466667): collectin-11 isoform X1 [K10066]
* 112430772: pulmonary surfactant-associated protein D-like [K10068]
* m6pr (101468482): cation-dependent mannose-6-phosphate receptor [K10089]
* 101463793: toll-like receptor 2 [K10159]
* tlr2 (101470585): toll-like receptor 2 [K10159]
* tlr18 (101484533): LOW QUALITY PROTEIN: toll-like receptor 2 type-1 [K10159]
* 106675443: toll-like receptor 2 [K10159]
* 106675704: toll-like receptor 2 type-2 [K10159]
* 101475856: toll-like receptor 1 [K10169]
* dync1h1 (101466185): cytoplasmic dynein 1 heavy chain 1 isoform X1 [K10413]
* dync2h1 (101474734): cytoplasmic dynein 2 heavy chain 1 isoform X1 [K10414]
* 101469517: cytoplasmic dynein 1 intermediate chain 2 isoform X1 [K10415]
* dync1i2a (101480119): cytoplasmic dynein 1 intermediate chain 2 isoform X1 [K10415]
* dync1i1a (101481244): cytoplasmic dynein 1 intermediate chain 1 isoform X1 [K10415]
* dync1li2 (101472883): cytoplasmic dynein 1 light intermediate chain 2 isoform X1 [K10416]
* dync1li1 (101475530): cytoplasmic dynein 1 light intermediate chain 1 [K10416]
* dync2li1 (101468647): cytoplasmic dynein 2 light intermediate chain 1 isoform X1 [K10417]
* dynll1 (101475127): dynein light chain 2, cytoplasmic [K10418]
* dynll2a (101475762): dynein light chain 2, cytoplasmic [K10418]
* dynll2b (101487066): dynein light chain 2, cytoplasmic [K10418]
* dynlrb1 (101473633): dynein light chain roadblock-type 1 [K10419]
* dynlrb2 (105940937): dynein light chain roadblock-type 2 [K10419]
* dynlt3 (101476234): dynein light chain Tctex-type 3 [K10420]
* 101486243: dynein light chain Tctex-type 1 [K10420]
* dynlt1b (101486477): dynein light chain Tctex-type 1 [K10420]
* dctn2 (101474281): dynactin subunit 2 isoform X1 [K10424]
* dctn3 (101483504): dynactin subunit 3 [K10425]
* dctn4 (101475783): dynactin subunit 4 isoform X1 [K10426]
* dctn5 (101467016): dynactin subunit 5 [K10427]
* dctn6 (101469849): dynactin subunit 6 [K10428]
* 101486450: dynactin subunit 6 isoform X1 [K10428]
* map1lc3c (101467126): microtubule-associated proteins 1A/1B light chain 3C [K10435]
* map1lc3a (101473350): microtubule-associated proteins 1A/1B light chain 3A [K10435]
* map1lc3cl (101482496): microtubule-associated proteins 1A/1B light chain 3C [K10435]
* map1lc3b (101486259): microtubule-associated proteins 1A/1B light chain 3B [K10435]
* sec61a1a (101465430): protein transport protein Sec61 subunit alpha-like 1 [K10956]
* 101467346: protein transport protein Sec61 subunit alpha-like 1 [K10956]
* 101464518: aminopeptidase Ey [K11140; EC 3.4.11.2]
* 101464801: aminopeptidase N [K11140; EC 3.4.11.2]
* anpepa (101469966): aminopeptidase N [K11140; EC 3.4.11.2]
* 101470455: aminopeptidase Ey [K11140; EC 3.4.11.2]
* anpeplb (101481889): aminopeptidase N [K11140; EC 3.4.11.2]
* 101466364: LOW QUALITY PROTEIN: hepatocyte growth factor-regulated tyrosine kinase substrate [K12182]
* hgs (101468021): hepatocyte growth factor-regulated tyrosine kinase substrate [K12182]
* eea1 (101467934): early endosome antigen 1 isoform X1 [K12478]
* 101479608: low affinity immunoglobulin gamma Fc region receptor II-b-like [K12560]
* 112430766: low affinity immunoglobulin gamma Fc region receptor II-like [K12560]
* 112431154: low affinity immunoglobulin gamma Fc region receptor II-b-like [K12560]
* nos1 (101485683): nitric oxide synthase 1 [K13240; EC 1.14.13.39]
* stx4 (101481593): syntaxin-4 [K13502]
* vamp1a (101467164): vesicle-associated membrane protein 2 isoform X1 [K13504]
* vamp2 (101474029): vesicle-associated membrane protein 2 [K13504]
* vamp3 (101475509): vesicle-associated membrane protein 3 [K13505]
* stx12 (101469370): syntaxin-12 [K13813]
* coro1a (101477280): coronin-1A [K13882]
* rilp (101478553): RILP-like protein 1 [K13883]
* marco (101473107): macrophage receptor MARCO [K13884]
* scarb1 (101476014): scavenger receptor class B member 1 isoform X1 [K13885]
* 101467725: lysozyme C [K13915; EC 3.2.1.17]
* 101468027: lysozyme C [K13915; EC 3.2.1.17]
* 106676995: lysozyme C-like [K13915; EC 3.2.1.17]
* actr1b (101468410): beta-centractin [K16575]
* actr10 (101480251): actin-related protein 10 [K16576]
* thbs1b (101472122): LOW QUALITY PROTEIN: thrombospondin-1 [K16857]
* thbs1a (101487021): thrombospondin-1 [K16857]
* atg16l1 (101485162): autophagy-related protein 16-1 isoform X1 [K17890]
* rubcn (101483120): run domain Beclin-1-interacting and cysteine-rich domain-containing protein isoform X1 [K19330]
* 101465333: rab5 GDP/GTP exchange factor [K20131]
* rabgef1l (101472885): rab5 GDP/GTP exchange factor [K20131]
* rabgef1 (101480129): rab5 GDP/GTP exchange factor isoform X2 [K20131]
* osbpl2b (101464615): oxysterol-binding protein-related protein 2 [K20174]
* 101469337: LOW QUALITY PROTEIN: oxysterol-binding protein-related protein 1 [K20174]
* osbpl1a (101479257): oxysterol-binding protein-related protein 1 isoform X3 [K20174]
* 101481998: oxysterol-binding protein-related protein 2 [K20174]
* vps11 (101488021): vacuolar protein sorting-associated protein 11 homolog [K20179]
* vps16 (101464321): vacuolar protein sorting-associated protein 16 homolog [K20180]
* vps18 (101470063): vacuolar protein sorting-associated protein 18 homolog [K20181]
* vps33a (101476005): vacuolar protein sorting-associated protein 33A [K20182]
* vps39 (101464928): vam6/Vps39-like protein isoform X1 [K20183]
* vps41 (101476720): vacuolar protein sorting-associated protein 41 homolog [K20184]
* mon1a (101466610): vacuolar fusion protein MON1 homolog A [K20195]
* mon1bb (101476796): vacuolar fusion protein MON1 homolog B isoform X1 [K20195]
* atg16l2 (105941231): autophagy-related protein 16-2 isoform X2 [K20868]
* uvrag (101484718): UV radiation resistance-associated gene protein [K21249]
* cybb (101485767): cytochrome b-245 heavy chain [K21421; EC 1.-.-.-]
* hvcn1 (101476730): voltage-gated hydrogen channel 1 [K22644]
* dnm2a (101473937): dynamin-2 isoform X1 [K23484; EC 3.6.5.5]
* dnm2b (101484724): dynamin-2 isoform X1 [K23484; EC 3.6.5.5]
* 101480548: bactericidal permeability-increasing protein [K25374]
* ccz1 (101481094): vacuolar fusion protein CCZ1 homolog [K27045]
* gapvd1 (101483152): GTPase-activating protein and VPS9 domain-containing protein 1 isoform X1 [K27566]
